Organism: Cucumis sativus L.
Source: MapMan bin assignment (PLAZA 5.0)

Genes assigned to this bin (2):
- CsaV3_2G003700
- CsaV3_4G008750

MapMan bin: Lipid metabolism > fatty acid biosynthesis > acetyl-CoA carboxylation > polymeric acetyl-CoA carboxylase complex > BC-BCCP-BADC subcomplex > biotin carboxyl carrier subunit (BCCP)
Identifier: 5.1.3.2.3.2
Parent bin: Lipid metabolism > fatty acid biosynthesis > acetyl-CoA carboxylation > polymeric acetyl-CoA carboxylase complex > BC-BCCP-BADC subcomplex
